A KEGG organism pathway
Organism: Aspergillus niger (black aspergilli) (Eukaryotes > Fungi > Ascomycetes > Eurotiomycetes)
Genes are placed on KEGG's reference pathway by orthology. The organism may not use every step.
Only part of this genome's gene assignments is listed here.

Genes:
  An02g07590: beta-N-acetylhexosaminidase [K01207; EC 3.2.1.52]
  An16g09090: beta-N-acetylhexosaminidase [K01207; EC 3.2.1.52]

Name of this pathway: beta-Lactam resistance - Aspergillus niger (black aspergilli)
KEGG pathway ang01501
Class: Human Diseases > Drug resistance: antimicrobial

The beta-lactam antibiotics are the most widely used group of antibiotics, which exert their effect by interfering with the structural crosslinking of peptidoglycans in bacterial cell walls. Over the past decades, a rapid increase in the number of beta-lactam-resistant clinical isolates is observed. Bacterial resistance to beta-lactam antibiotics can be achieved by any of the following strategies: producing inactivating enzymes called beta-lactamases, altering the beta-lactam targets of penicillin-binding proteins (PBPs), reducing transport of beta-lactams into the periplasmic space via changes in porins, and using the mechanisms for exclusion of beta-lactams by way of efflux pumps. Resistance may result from intrinsic properties of organisms, through gene mutations, and through plasmid- and transposon-specified genes.
